Organism: Ectothiorhodospira marina. Proteins placed by automatic annotation (unreviewed entries).

Sub-pathway: 7,8-diaminononanoate from 8-amino-7-oxononanoate (SAM route)
Step 1 of 1: adenosylmethionine--8-amino-7-oxononanoate transaminase (EC 2.6.1.62). Genes: bioA (SAMN05444515_12015, A0A1H7R2Z8)
  (8S)-8-amino-7-oxononanoate + S-adenosyl-L-methionine = S-adenosyl-4-methylsulfanyl-2-oxobutanoate + (7R,8S)-7,8-diammoniononanoate [RHEA:16861]

Sub-pathway: biotin from 7,8-diaminononanoate
Step 1 of 2: dethiobiotin synthase (EC 6.3.3.3). Genes: bioD (SAMN05444515_105130, A0A1H7K462)
  (7R,8S)-7,8-diammoniononanoate + CO2 + ATP = (4R,5S)-dethiobiotin + ADP + phosphate + 3 H(+) [RHEA:15805]
Step 2 of 2: biotin synthase (EC 2.8.1.6). Genes: bioB (SAMN05444515_11622, A0A1H7Q513)
  (4R,5S)-dethiobiotin + (sulfur carrier)-SH + 2 reduced [2Fe-2S]-[ferredoxin] + 2 S-adenosyl-L-methionine = (sulfur carrier)-H + biotin + 2 5'-deoxyadenosine + 2 L-methionine + 2 oxidized [2Fe-2S]-[ferredoxin] [RHEA:22060]

Not placed at a step:
Member: malonyl-[acyl-carrier protein] O-methyltransferase (EC 2.1.1.197). Genes: bioC (SAMN05444515_12120, A0A1H7RAK8)
  malonyl-[ACP] + S-adenosyl-L-methionine = malonyl-[ACP] methyl ester + S-adenosyl-L-homocysteine [RHEA:17105]
Member: 8-amino-7-oxononanoate synthase (EC 2.3.1.47). Genes: bioF (SAMN05444515_11621, A0A1H7Q424)
  6-carboxyhexanoyl-[ACP] + L-alanine + H(+) = (8S)-8-amino-7-oxononanoate + holo-[ACP] + CO2 [RHEA:42288]

Pathway: biotin biosynthesis (cofactor biosynthesis) in Ectothiorhodospira marina.
